Reactions with no subsystem in Streptomonospora alba YIM 90003
Subsystem of EMBL GEMs Streptomonospora alba YIM 90003, a genome-scale metabolic model of Streptomonospora alba YIM 90003. It holds 22 reactions and 14 genes.

- NAD+ + 1-Propanol ⇌ H+ + NADH + Propanal in the cytosol. Alcohol dehydrogenase (propanol) (EC 1.1.1.202), encoded by WP_040271219.1.
- Arsenate + Reduced thioredoxin → Arsenite + H2O + Oxidized thioredoxin in the cytosol. Arsenate reductase (thioredoxin) (EC 1.20.4.4), encoded by WP_084723436.1.
- L-Homocysteine + L-Serine → H2O + L Cystathionine in the cytosol. Cystathionine b synthase, no gene assigned.
- H2O + L Cystathionine → 2-Oxobutanoate + L-Cysteine + Ammonium in the cytosol. Cystathionine g lyase, encoded by WP_040274011.1.
- L-Cysteine + H+ + NADPH → L-Alanine + Hydrogen sulfide + NADP+ in the cytosol. Cysteine lyase (nadph), encoded by WP_084723375.1.
- 0.000215957 10-Formyltetrahydrofolate + 0.497466 L-Alanine + 0.000215957 S-Adenosyl-L-methionine + 0.286451 L-Arginine + 0.233442 L-Asparagine + 0.233442 L-Aspartate + 52.4155 ATP + 0.00504062 Calcium + 0.00504062 Chloride + 0.000557809 CoA + 9.68419e-05 Co2+ + 0.129292 CTP + 0.000686609 Cu2+ + 0.0886878 L-Cysteine + 0.0253397 DATP + 0.0261638 DCTP + 0.0261638 DGTP + 0.0253397 DTTP + 0.000215957 FAD + 0.00650293 Fe2+ + 0.00756142 Fe3+ + 0.254849 L-Glutamine + 0.254849 L-Glutamate + 0.59329 Glycine + 0.208303 GTP + 47.0666 H2O + 0.0917461 L-Histidine + 0.281354 L-Isoleucine + 0.189029 Potassium + 0.436303 L-Leucine + 0.332324 L-Lysine + 0.148832 L-Methionine + 0.00840103 Magnesium + 0.000215957 5,10-Methylenetetrahydrofolate + 0.000669178 Mn2+ + 9.68419e-05 Menaquinol 8 + 0.00177318 NAD+ + 0.000432883 NADP+ + 0.179414 L-Phenylalanine + 0.214074 L-Proline + 0.000215957 Pyridoxal 5'-phosphate + 0.000215957 Riboflavin + 0.208977 L-Serine + 0.004201 Sulfate + 0.000215957 5,6,7,8-Tetrahydrofolate + 0.000215957 Thiamine diphosphate + 0.245675 L-Threonine + 0.0550478 L-Tryptophan + 0.133541 L-Tyrosine + 0.0968419 Undecaprenyl-diphospho-N-acetylmuramoyl-(N-acetylglucosamine)-L-ala-D-glu-meso-2,6-diaminopimeloyl-D-ala-D-ala + 0.139553 UTP + 0.409798 L-Valine + 0.000330231 Zinc → 52.2462 ADP + 52.2462 H+ + 52.242 Phosphate + 0.749462 Diphosphate in the cytosol. Biomass reaction, no gene assigned.
- (S)-3-Hydroxydodecanoyl-CoA ⇌ H2O + Trans Dodec 2 enoyl CoA in the cytosol. 3 hydroxyacyl CoA dehydratase  3 hydroxydodecanoyl CoA, encoded by WP_040270846.1.
- Reduced FMN + NADP+ → FMN + H+ + NADPH in the cytosol. NAD(P)H-flavin oxidoreductase (EC 1.5.1.39), encoded by WP_084723217.1.
- Acetoacetyl-CoA + H+ + NADH ⇌ NAD+ + S 3 Hydroxybutyryl CoA in the cytosol. 3 hydroxyacyl CoA dehydrogenase  acetoacetyl CoA, encoded by WP_040275835.1.
- S 3 Hydroxybutyryl CoA ⇌ Crotonoyl-CoA + H2O in the cytosol. 3 hydroxyacyl CoA dehydratase  3 hydroxybutanoyl CoA, encoded by WP_040270846.1.
- (S)-2-Acetolactate + H+ + NADPH → (R)-2,3-Dihydroxy-3-methylbutanoate + NADP+ in the cytosol. Acetohydroxy acid isomeroreductase (EC 1.1.1.86), encoded by WP_040270823.1.
- 3-Oxohexanoyl-CoA + CoA → Acetyl-CoA + Butanoyl-CoA in the cytosol. 3-ketoacyl-CoA thiolase (EC 2.3.1.9), encoded by WP_040270260.1 or WP_040274633.1.
- Acetoacetyl-CoA + Acetyl-CoA + H2O → CoA + H+ + Hydroxymethylglutaryl CoA in the cytosol. Hydroxymethylglutaryl CoA synthase (ir) (EC 2.3.3.10), no gene assigned.
- 3-Oxooctanoyl-CoA + CoA → Acetyl-CoA + Hexanoyl-CoA (n-C6:0CoA) in the cytosol. 3-ketoacyl-CoA thiolase (EC 2.3.1.9), encoded by WP_040270260.1 or WP_040274633.1.
- 3-Oxodecanoyl-CoA + CoA → Acetyl-CoA + Octanoyl-CoA (n-C8:0CoA) in the cytosol. 3-ketoacyl-CoA thiolase (EC 2.3.1.9), encoded by WP_040270260.1 or WP_040274633.1.
- 3-Oxododecanoyl-CoA + CoA → Acetyl-CoA + Decanoyl-CoA (n-C10:0CoA) in the cytosol. 3-ketoacyl-CoA thiolase (EC 2.3.1.9), encoded by WP_040270260.1 or WP_040274633.1.
- 3-Oxotetradecanoyl-CoA + CoA → Acetyl-CoA + Dodecanoyl-CoA (n-C12:0CoA) in the cytosol. 3-ketoacyl-CoA thiolase (EC 2.3.1.9), encoded by WP_040270260.1 or WP_040274633.1.
- 3-Oxohexadecanoyl-CoA + CoA → Acetyl-CoA + Tetradecanoyl-CoA (n-C14:0CoA) in the cytosol. 3-ketoacyl-CoA thiolase (EC 2.3.1.9), encoded by WP_040270260.1 or WP_040274633.1.
- Nicotinate D-ribonucleotide + Diphosphate ⇌ H+ + Nicotinate + 5-Phospho-alpha-D-ribose 1-diphosphate in the cytosol. Nicotinate phosphoribosyltransferase, encoded by WP_040275805.1.
- 3-Phospho-D-glyceroyl phosphate + ADP ⇌ 3-Phospho-D-glycerate + ATP in the cytosol. Phosphoglycerate kinase, encoded by WP_040271837.1.
- 3-Phospho-D-glycerate ⇌ D-Glycerate 2-phosphate in the cytosol. Phosphoglycerate mutase (EC 5.4.2.12), encoded by WP_040274122.1.
- D-Glucose 6-phosphate + H2O → D-Glucose + Phosphate in the cytosol. PPGKr (EC 3.1.3.9), encoded by WP_040272976.1.

Genes: WP_040271219.1, WP_084723436.1, WP_084723375.1, WP_040274011.1, WP_040270846.1, WP_084723217.1, WP_040275835.1, WP_040270823.1, WP_040270260.1, WP_040274633.1, WP_040275805.1, WP_040271837.1, WP_040274122.1, WP_040272976.1